Pathway: Glyoxylate and dicarboxylate metabolism - Trichechus manatus latirostris (Florida manatee)
KEGG pathway tmu00630
Organism: Trichechus manatus latirostris (Florida manatee) (Eukaryotes > Animals > Mammals > other Eutheria)
Derived from the reference map by orthology, which does not show that the pathway is active here.
Class: Metabolism > Carbohydrate metabolism

## Propanoyl-CoA metabolism, propanoyl-CoA => succinyl-CoA (module M00741, complete in this genome)
Step 1: Propanoyl-CoA => (S)-Methylmalonyl-CoA. ATP + Propanoyl-CoA + HCO3- <=> ADP + Orthophosphate + (S)-Methylmalonyl-CoA (R01859, EC 6.4.1.3). Catalysed by propionyl-CoA carboxylase alpha subunit: PCCA (101357580); propionyl-CoA carboxylase beta subunit: PCCB (101354598).
Step 2: (S)-Methylmalonyl-CoA => (R)-Methylmalonyl-CoA. (R)-Methylmalonyl-CoA <=> (S)-Methylmalonyl-CoA (R02765, EC 5.1.99.1). Catalysed by methylmalonyl-CoA/ethylmalonyl-CoA epimerase: MCEE (101340531).
Step 3: (R)-Methylmalonyl-CoA <=> Succinyl-CoA (R00833, EC 5.4.99.2). Catalysed by methylmalonyl-CoA mutase: MMUT (101343064).

## Photorespiration (module M00532, partly present)
Step 1: D-Ribulose 1,5-bisphosphate => 2-Phosphoglycolate + 3-Phospho-D-glycerate. Reaction R03140. No gene is listed for this step.
Step 2: 2-Phosphoglycolate => Glycolate. 2-Phosphoglycolate + H2O <=> Glycolate + Orthophosphate (R01334, EC 3.1.3.18). Catalysed by phosphoglycolate phosphatase: PGP (101350448).
Step 3: Glycolate + Oxygen <=> Glyoxylate + Hydrogen peroxide. Reaction R00475. No gene is listed for this step.
Step 4: Hydrogen peroxide => Oxygen. 2 Hydrogen peroxide <=> Oxygen + 2 H2O (R00009, EC 1.11.1.6). Catalysed by catalase: CAT (101361987).
Step 5: From the product of step 3: Glyoxylate + L-Glutamate => 2-Oxoglutarate + Glycine. Glycine + 2-Oxoglutarate <=> Glyoxylate + L-Glutamate (R00372, EC 2.6.1.44). Catalysed by alanine-glyoxylate transaminase / (R)-3-amino-2-methylpropionate-pyruvate transaminase: AGXT2 (101347029); alanine-glyoxylate transaminase / serine-glyoxylate transaminase / serine-pyruvate transaminase: AGXT (101340497).
Alternative to step 5: Glyoxylate => Glycine. L-Alanine + Glyoxylate <=> Pyruvate + Glycine (R00369, EC 2.6.1.44). Catalysed by alanine-glyoxylate transaminase / (R)-3-amino-2-methylpropionate-pyruvate transaminase: AGXT2; alanine-glyoxylate transaminase / serine-glyoxylate transaminase / serine-pyruvate transaminase: AGXT.
Step 6: Glycine => L-Serine. 5,10-Methylenetetrahydrofolate + Glycine + H2O <=> Tetrahydrofolate + L-Serine (R00945, EC 2.1.2.1). Catalysed by glycine hydroxymethyltransferase: SHMT1 (101340384), SHMT2 (101341921).
Step 7: L-Serine + Glyoxylate <=> Hydroxypyruvate + Glycine (R00588, EC 2.6.1.45). Catalysed by alanine-glyoxylate transaminase / serine-glyoxylate transaminase / serine-pyruvate transaminase: AGXT.
Step 8: Hydroxypyruvate => D-Glycerate. D-Glycerate + NAD+ <=> Hydroxypyruvate + NADH + H+ (R01388, EC 1.1.1.81). Catalysed by glyoxylate/hydroxypyruvate reductase: GRHPR (101344280). Alternatively: D-Glycerate + NADP+ <=> Hydroxypyruvate + NADPH + H+ (R01392, EC 1.1.1.79, 1.1.1.81). Catalysed by glyoxylate/hydroxypyruvate reductase: GRHPR.
Step 9: D-Glycerate => 3-Phospho-D-glycerate. Reaction R01514. No gene is listed for this step.
Step 10: From the product of step 7: Glycine => Ammonia. Glycine + Tetrahydrofolate + NAD+ <=> 5,10-Methylenetetrahydrofolate + Ammonia + CO2 + NADH + H+ (R01221, EC 1.4.1.27). Catalysed by glycine cleavage system P protein (glycine dehydrogenase): GLDC (101357455); dihydrolipoyl dehydrogenase: DLD (101351699); glycine cleavage system T protein (aminomethyltransferase): AMT (101357508); glycine cleavage system H protein: GCSH (101345456).

## Glyoxylate cycle (module M00012, partly present)
Step 1: Acetyl-CoA + Oxaloacetate <=> Citrate. Citrate + CoA <=> Acetyl-CoA + H2O + Oxaloacetate (R00351, EC 2.3.3.1). Catalysed by citrate synthase: CS (101350145).
Step 2: Citrate <=> cis-Aconitate. Citrate <=> cis-Aconitate + H2O (R01325, EC 4.2.1.3). Catalysed by aconitate hydratase: ACO1 (101341051), ACO2 (101351748).
Step 3: cis-Aconitate <=> Isocitrate. Isocitrate <=> cis-Aconitate + H2O (R01900, EC 4.2.1.3). Catalysed by aconitate hydratase: ACO1, ACO2.
Step 4: Isocitrate => Glyoxylate. Reaction R00479. No gene is listed for this step.
Step 5: Acetyl-CoA + Glyoxylate => (S)-Malate. Reaction R00472 or R00473 then R10612. No gene is listed for this step.
Step 6: (S)-Malate <=> Oxaloacetate. (S)-Malate + NAD+ <=> Oxaloacetate + NADH + H+ (R00342, EC 1.1.1.37). Catalysed by malate dehydrogenase: MDH1 (101349161); malate dehydrogenase: MDH2 (101345659).

## Further reactions
Acetyl-CoA => Acetoacetyl-CoA. 2 Acetyl-CoA <=> CoA + Acetoacetyl-CoA (R00238, EC 2.3.1.9). Catalysed by acetyl-CoA C-acetyltransferase: ACAT2 (101344749), ACAT1 (101362050).
(2S)-Ethylmalonyl-CoA <=> (2R)-Ethylmalonyl-CoA (R09979, EC 5.1.99.1). Catalysed by methylmalonyl-CoA/ethylmalonyl-CoA epimerase: MCEE.
Glycolate <=> Glyoxylate. Glycolate + NADP+ <=> Glyoxylate + NADPH + H+ (R00465, EC 1.1.1.79). Catalysed by glyoxylate/hydroxypyruvate reductase: GRHPR.
L-Glutamate => L-Glutamine. ATP + L-Glutamate + Ammonia <=> ADP + Orthophosphate + L-Glutamine (R00253, EC 6.3.1.2). Catalysed by glutamine synthetase: GLUL (101357360).
Hydroxypyruvate <=> 2-Hydroxy-3-oxopropanoate (R01394, EC 5.3.1.22). Catalysed by hydroxypyruvate isomerase: HYI (101341974).
D-Glycerate => 2-Phospho-D-glycerate. D-Glycerate + ATP <=> 2-Phospho-D-glycerate + ADP (R08572, EC 2.7.1.165). Catalysed by glycerate 2-kinase: GLYCTK (101352487).
Acetate => Acetyl-CoA. ATP + Acetate + CoA <=> AMP + Diphosphate + Acetyl-CoA (R00235, EC 6.2.1.1). Catalysed by acetyl-CoA synthetase: ACSS1 (101350641), ACSS2 (101354306).
4-Hydroxy-2-oxoglutarate <=> Pyruvate + Glyoxylate (R00470, EC 4.1.3.16). Catalysed by 4-hydroxy-2-oxoglutarate aldolase: HOGA1 (101355404).
N-Formylderivatives => Formate. L-Formylkynurenine + H2O <=> Formate + L-Kynurenine (R01959, EC 3.5.1.9). Catalysed by arylformamidase: AFMID (101347908).

## Modules complete in this genome
Propanoyl-CoA metabolism, propanoyl-CoA => succinyl-CoA (M00741)
Glycine cleavage system (M00621)
